Organism: Actinomadura chibensis. Proteins placed by automatic annotation (unreviewed entries).

Sub-pathway: UDP from UMP (UMPK route)
Step 1 of 1: UMP kinase (EC 2.7.4.22). Genes: pyrH (FXF69_26310, A0A5D0NGH1), pyrH (FXF69_04935, A0A5D0NVT2)
  UMP + ATP = UDP + ADP [RHEA:24400]

Sub-pathway: CTP from UDP
Step 2 of 2: CTP synthase (glutamine hydrolyzing) (EC 6.3.4.2). Genes: pyrG (FXF69_21725, A0A5D0NL08)
  UTP + L-glutamine + ATP + H2O = CTP + L-glutamate + ADP + phosphate + 2 H(+) [RHEA:26426]
  L-glutamine + H2O = L-glutamate + NH4(+) [RHEA:15889]
  UTP + NH4(+) + ATP = CTP + ADP + phosphate + 2 H(+) [RHEA:16597]

Pathway: CTP biosynthesis via de novo pathway (pyrimidine metabolism) in Actinomadura chibensis.
